One subsystem of Gut microbiome atlas model msp_1143, a genome-scale metabolic model of unclassified Oscillibacter (metagenomic species pangenome msp_1143): 9 reactions.
The model file names no subsystems; reactions are grouped by the subsystem or pathway that their identifiers have in BiGG, VMH, KEGG or MetaCyc, so a group may be only a fragment of its pathway.

- 2 Pyruvate + H+ → CO2 + ALCTT in the cytosol. 2-Acetolactate pyruvate-lyase (carboxylating) (EC 2.2.1.6, 4.1.3.18), no gene assigned.
- NADPH + H+ + ALCTT → NADP + 2,3-Dihydroxy-isovalerate in the cytosol. 2,3-Dihydroxy-3-methylbutanoate:NADP+ oxidoreductase (isomerizing) (EC 1.1.1.86), no gene assigned.
- ATP + Pantetheine → ADP + Phosphopantetheine in the cytosol. ATP:pantothenate 4'-phosphotransferase (EC 2.7.1.33, 2.7.1.34), no gene assigned.
- ATP + Phosphopantetheine ⇌ PPi + Dephospho-CoA in the cytosol. ATP:pantetheine-4'-phosphate adenylyltransferase (EC 2.7.7.3), no gene assigned.
- ATP + Dephospho-CoA → ADP + CoA in the cytosol. ATP:dephospho-CoA 3'-phosphotransferase (EC 2.7.1.24), no gene assigned.
- ATP + N-Pantothenoylcysteine ⇌ ADP + (R)-4'-Phosphopantothenoyl-L-cysteine in the cytosol. ATP:pantothenate 4'-phosphotransferase (EC 2.7.1.33), no gene assigned.
- H+ + (R)-4'-Phosphopantothenoyl-L-cysteine → CO2 + Phosphopantetheine in the cytosol. N-[(R)-4'-Phosphopantothenoyl]-L-cysteine carboxy-lyase (EC 4.1.1.36), no gene assigned.
- CoA + apo-ACP → Adenosine 3-5-bisphosphate + ACP in the cytosol. CoA:apo-[acyl-carrier-protein] pantetheinephosphotransferase (EC 2.7.8.7), no gene assigned.
- ATP + PAN → ADP + 4-phosphopantothenate in the cytosol. ATP:pantothenate 4'-phosphotransferase (EC 2.7.1.33), no gene assigned.

Subsystem: Pantothenate and CoA biosynthesis